Tetrahydrofolate interconversion in Pseudoscardovia radai

Class: One-carbon metabolism. Proteins placed by automatic annotation (unreviewed entries).

Member: methylenetetrahydrofolate reductase (NADH) (EC 1.5.1.54); methylenetetrahydrofolate reductase [NAD(P)H] (EC 1.5.1.20). Genes: PSRA_1145 (A0A261EXB0)
  (6S)-5-methyl-5,6,7,8-tetrahydrofolate + NAD(+) = (6R)-5,10-methylene-5,6,7,8-tetrahydrofolate + NADH + H(+) [RHEA:19821]
Member: methenyltetrahydrofolate cyclohydrolase (EC 3.5.4.9); methylenetetrahydrofolate dehydrogenase (NADP(+)) (EC 1.5.1.5). Genes: folD (PSRA_1487, A0A261EUE9)
  (6R)-5,10-methenyltetrahydrofolate + H2O = (6R)-10-formyltetrahydrofolate + H(+) [RHEA:23700]
  (6R)-5,10-methylene-5,6,7,8-tetrahydrofolate + NADP(+) = (6R)-5,10-methenyltetrahydrofolate + NADPH [RHEA:22812]
Other members. Genes: PSRA_1748 (A0A261EPY0)
